Arginine and proline metabolism - Streptomyces tubercidicus
KEGG pathway stud00330
Organism: Streptomyces tubercidicus (Prokaryotes > Bacteria > Actinomycetota > Streptomyces)
Derived from the reference map by orthology, which does not show that the pathway is active here.
Class: Metabolism > Amino acid metabolism

## Proline metabolism (module M00972, complete in this genome)
1. L-Ornithine <=> L-Glutamate 5-semialdehyde. L-Ornithine + 2-Oxoglutarate <=> L-Glutamate 5-semialdehyde + L-Glutamate (R00667, EC 2.6.1.13). Catalysed by ornithine--oxo-acid transaminase: STRTU_001018, rocD (STRTU_001359), rocD (STRTU_002643), rocD (STRTU_003261).
2. L-Glutamate 5-semialdehyde <=> (S)-1-Pyrroline-5-carboxylate. L-Glutamate 5-semialdehyde <=> (S)-1-Pyrroline-5-carboxylate + H2O (R03314). Non-enzymatic.
3. (S)-1-Pyrroline-5-carboxylate <=> L-Proline. L-Proline + NAD+ <=> (S)-1-Pyrroline-5-carboxylate + NADH + H+ (R01248, EC 1.5.1.2). Catalysed by pyrroline-5-carboxylate reductase: STRTU_000817, proC (STRTU_002981). Alternatively: L-Proline + NADP+ <=> (S)-1-Pyrroline-5-carboxylate + NADPH + H+ (R01251, EC 1.5.1.2). Catalysed by pyrroline-5-carboxylate reductase: STRTU_000817, proC.
4. L-Proline => (S)-1-Pyrroline-5-carboxylate. L-Proline + Quinone <=> (S)-1-Pyrroline-5-carboxylate + Hydroquinone (R01253, EC 1.5.5.2). Catalysed by proline dehydrogenase: STRTU_002022.

## Proline biosynthesis, glutamate => proline (module M00015, complete in this genome)
1. L-Glutamate => L-Glutamyl 5-phosphate. ATP + L-Glutamate <=> ADP + L-Glutamyl 5-phosphate (R00239, EC 2.7.2.11). Catalysed by glutamate 5-kinase: proB (STRTU_004757).
2. L-Glutamyl 5-phosphate => L-Glutamate 5-semialdehyde. L-Glutamate 5-semialdehyde + Orthophosphate + NADP+ <=> L-Glutamyl 5-phosphate + NADPH + H+ (R03313, EC 1.2.1.41). Catalysed by glutamate-5-semialdehyde dehydrogenase: STRTU_004759.
3. L-Glutamate 5-semialdehyde <=> (S)-1-Pyrroline-5-carboxylate. L-Glutamate 5-semialdehyde <=> (S)-1-Pyrroline-5-carboxylate + H2O (R03314). Non-enzymatic.
4. (S)-1-Pyrroline-5-carboxylate <=> L-Proline. Reaction R01251 (STRTU_000817, proC), as in step 3 of module M00972.

## Polyamine biosynthesis, arginine => ornithine => putrescine (module M00134, partly present)
1. L-Arginine => L-Ornithine. L-Arginine + H2O <=> L-Ornithine + Urea (R00551, EC 3.5.3.1). Catalysed by arginase: STRTU_001144. Alternatively: L-Arginine + 2 H2O <=> L-Ornithine + CO2 + 2 Ammonia (R13308, EC 3.5.3.27). Catalysed by arginine dihydrolase: STRTU_003260.
2. L-Ornithine => Putrescine. Reaction R00670. No gene is listed for this step.

## GABA biosynthesis, eukaryotes, putrescine => GABA (module M00135, partly present)
1. Putrescine => N-Acetylputrescine. Reaction R01156. No gene is listed for this step.
2. N-Acetylputrescine => N4-Acetylaminobutanal. N-Acetylputrescine + H2O + Oxygen <=> N4-Acetylaminobutanal + Ammonia + Hydrogen peroxide (R04025, EC 1.4.3.4). Catalysed by monoamine oxidase: STRTU_000572, STRTU_006036.
3. N4-Acetylaminobutanal => 4-Acetamidobutanoate. N4-Acetylaminobutanal + NAD+ + H2O <=> 4-Acetamidobutanoate + NADH + H+ (R05050, EC 1.2.1.3). Catalysed by aldehyde dehydrogenase (NAD+): STRTU_002559, STRTU_003068, STRTU_005024, STRTU_005692.
4. 4-Acetamidobutanoate => 4-Aminobutanoate. Reaction R01987. No gene is listed for this step.

## Further reactions
* S-Adenosylmethioninamine + Putrescine => Spermidine. S-Adenosylmethioninamine + Putrescine <=> 5'-Methylthioadenosine + Spermidine (R01920, EC 2.5.1.16). Catalysed by spermidine synthase: STRTU_003750.
* L-Glutamate 5-semialdehyde => L-Glutamate. L-Glutamate 5-semialdehyde + NADP+ + H2O <=> L-Glutamate + NADPH + H+ (R13148, EC 1.2.1.88). Catalysed by 1-pyrroline-5-carboxylate dehydrogenase: pruA (STRTU_002021).
* 4-Guanidinobutanamide => 4-Guanidinobutanoate. 4-Guanidinobutanamide + H2O <=> 4-Guanidinobutanoate + Ammonia (R03180, EC 3.5.1.4). Catalysed by amidase: STRTU_001067, STRTU_001199, STRTU_001759, STRTU_005699.
* Agmatine => N-Carbamoylputrescine. Agmatine + H2O <=> N-Carbamoylputrescine + Ammonia (R01416, EC 3.5.3.12). Catalysed by agmatine deiminase: STRTU_000273, STRTU_002012.
* 4-Aminobutyraldehyde => 4-Aminobutanoate. 4-Aminobutyraldehyde + NADP+ + H2O <=> 4-Aminobutanoate + NADPH + H+ (R01986, EC 1.2.1.3). Catalysed by aldehyde dehydrogenase (NAD+): STRTU_002559, STRTU_003068, STRTU_005024, STRTU_005692.
* 4-Aminobutyraldehyde => 4-Aminobutanoate. 4-Aminobutyraldehyde + NAD+ + H2O <=> 4-Aminobutanoate + NADH + H+ (R02549, EC 1.2.1.3). Catalysed by aldehyde dehydrogenase (NAD+): STRTU_002559, STRTU_003068, STRTU_005024, STRTU_005692.
* Putrescine => 4-Aminobutyraldehyde. Putrescine + 2-Oxoglutarate <=> 4-Aminobutyraldehyde + L-Glutamate (R01155, EC 2.6.1.82). Catalysed by putrescine aminotransferase: STRTU_006419.
* Creatinine => N-Methylhydantoin. Creatinine + H2O <=> N-Methylhydantoin + Ammonia (R02922, EC 3.5.4.21). Catalysed by cytosine/creatinine deaminase: STRTU_003966; cytosine/creatinine deaminase: STRTU_003894.
* L-Glutamate 5-semialdehyde => L-Glutamate. L-Glutamate 5-semialdehyde + NAD+ + H2O <=> L-Glutamate + NADH + H+ (R00245, EC 1.2.1.88). Catalysed by 1-pyrroline-5-carboxylate dehydrogenase: pruA.
* (S)-1-Pyrroline-5-carboxylate => L-Glutamate. (S)-1-Pyrroline-5-carboxylate + NAD+ + 2 H2O <=> L-Glutamate + NADH + H+ (R00707, EC 1.2.1.88). Catalysed by 1-pyrroline-5-carboxylate dehydrogenase: pruA.
* L-1-Pyrroline-3-hydroxy-5-carboxylate => Hydroxyproline. Hydroxyproline + NAD+ <=> L-1-Pyrroline-3-hydroxy-5-carboxylate + NADH + H+ (R03291, EC 1.5.1.2). Catalysed by pyrroline-5-carboxylate reductase: STRTU_000817, proC.
* L-1-Pyrroline-3-hydroxy-5-carboxylate => Hydroxyproline. Hydroxyproline + NADP+ <=> L-1-Pyrroline-3-hydroxy-5-carboxylate + NADPH + H+ (R03293, EC 1.5.1.2). Catalysed by pyrroline-5-carboxylate reductase: STRTU_000817, proC.
* L-4-Hydroxyglutamate semialdehyde => L-erythro-4-Hydroxyglutamate. L-erythro-4-Hydroxyglutamate + NADH + H+ <=> L-4-Hydroxyglutamate semialdehyde + NAD+ + H2O (R05051, EC 1.2.1.88). Catalysed by 1-pyrroline-5-carboxylate dehydrogenase: pruA.
* L-erythro-4-Hydroxyglutamate => (4R)-4-Hydroxy-2-oxoglutarate. L-erythro-4-Hydroxyglutamate + 2-Oxoglutarate <=> (4R)-4-Hydroxy-2-oxoglutarate + L-Glutamate (R05052, EC 2.6.1.1). Catalysed by aspartate aminotransferase: STRTU_003974.
* L-1-Pyrroline-3-hydroxy-5-carboxylate => L-erythro-4-Hydroxyglutamate. L-1-Pyrroline-3-hydroxy-5-carboxylate + NAD+ + 2 H2O <=> L-erythro-4-Hydroxyglutamate + NADH + H+ (R04444, EC 1.2.1.88). Catalysed by 1-pyrroline-5-carboxylate dehydrogenase: pruA.
* L-1-Pyrroline-3-hydroxy-5-carboxylate => L-erythro-4-Hydroxyglutamate. L-1-Pyrroline-3-hydroxy-5-carboxylate + NADP+ + 2 H2O <=> L-erythro-4-Hydroxyglutamate + NADPH + H+ (R04445, EC 1.2.1.88). Catalysed by 1-pyrroline-5-carboxylate dehydrogenase: pruA.
* L-Proline <=> D-Proline (R01255, EC 5.1.1.4). Catalysed by proline racemase: STRTU_000149.
* D-Proline => 1-Pyrroline-2-carboxylate. D-Proline + Oxygen <=> 1-Pyrroline-2-carboxylate + Hydrogen peroxide (R02894, EC 1.4.3.3). Catalysed by D-amino-acid oxidase: STRTU_001046.
* Peptide => L-Proline. Peptide + H2O <=> L-Proline + Peptide (R00135, EC 3.4.11.5). Catalysed by proline iminopeptidase: STRTU_004450.

## Other genes on the map
* speB (STRTU_004608): agmatinase [K25365; EC 3.5.3.7, 3.5.3.10]

## Modules complete in this genome
* Proline biosynthesis, glutamate => proline (M00015)
* Proline degradation, proline => glutamate (M00970)
* Proline metabolism (M00972)
